# Thiamine metabolism - Oreochromis niloticus (Nile tilapia)
KEGG pathway onl00730
Organism: Oreochromis niloticus (Nile tilapia) (Eukaryotes > Animals > Fishes > other Teleostei)
Derived from the reference map by orthology, which does not show that the pathway is active here.
Class: Metabolism > Metabolism of cofactors and vitamins

## Reactions
- Thiamin monophosphate => Thiamine. Thiamin monophosphate + H2O <=> Thiamine + Orthophosphate (R02135, EC 3.1.3.1, 3.1.3.2). Catalysed by alkaline phosphatase: alpl (100689934), alpi.1 (100699936), 100700205, alp3 (100706423); low molecular weight phosphotyrosine protein phosphatase: acp1 (100691649).
- Thiamine => Thiamin diphosphate. ATP + Thiamine <=> AMP + Thiamin diphosphate (R00619, EC 2.7.6.2). Catalysed by thiamine pyrophosphokinase: tpk1 (100712538).
- Thiamin diphosphate => Thiamin monophosphate. Thiamin diphosphate + H2O <=> Thiamin monophosphate + Orthophosphate (R00615, EC 3.6.1.15). Catalysed by nucleoside-triphosphatase: ntpcr (100697586).
- Thiamin triphosphate => Thiamin diphosphate. Thiamin triphosphate + H2O <=> Thiamin diphosphate + Orthophosphate (R00618, EC 3.6.1.28). Catalysed by thiamine-triphosphatase: thtpa (100705726).
- Thiamin diphosphate => Thiamin triphosphate. Thiamin diphosphate + ADP <=> Thiamin triphosphate + AMP (R11319, EC 2.7.4.3). Catalysed by adenylate kinase: ak4 (100690396), ak1 (100693642), 100705759, ak8 (100706159), ak5 (100708901), ak2 (100709814), 100710177, ak7b (100710543).
- [Enzyme]-cysteine + L-Cysteine => [Enzyme]-S-sulfanylcysteine. [Enzyme]-cysteine + L-Cysteine <=> [Enzyme]-S-sulfanylcysteine + L-Alanine (R07460, EC 2.8.1.7). Catalysed by cysteine desulfurase: nfs1 (100697694).

## Compounds on the reference map, across all species
NAD+; Pyridoxal phosphate; Pyruvate; Glycine; Thiamin diphosphate; L-Tyrosine; L-Cysteine; D-Glyceraldehyde 3-phosphate; Thiamine; Thiamin monophosphate; 4-Amino-5-hydroxymethyl-2-methylpyrimidine; Thiamine acetic acid; Thiamin triphosphate; Aminoimidazole ribotide; 5-(2-Hydroxyethyl)-4-methylthiazole; 4-Methyl-5-(2-phosphooxyethyl)thiazole; 4-Amino-2-methyl-5-(phosphooxymethyl)pyrimidine; 4-Amino-5-hydroxymethyl-2-methylpyrimidine diphosphate; Thiamine aldehyde; 1-Deoxy-D-xylulose 5-phosphate; Iminoglycine; Sulfur-carrier protein; [Enzyme]-cysteine; [Enzyme]-S-sulfanylcysteine; Adenylyl-[sulfur-carrier protein]; Thiocarboxy-[sulfur-carrier protein]; N-Formyl-4-amino-5-aminomethyl-2-methylpyrimidine; 2-[(2R,5Z)-2-Carboxy-4-methylthiazol-5(2H)-ylidene]ethyl phosphate; 2-(2-Carboxy-4-methylthiazol-5-yl)ethyl phosphate; 4-Amino-5-aminomethyl-2-methylpyrimidine; ADP-5-ethyl-4-methylthiazole-2-carboxylate

## Related pathways
- Glycolysis / Gluconeogenesis; Purine metabolism; Glycine, serine and threonine metabolism; Cysteine and methionine metabolism; Phenylalanine, tyrosine and tryptophan biosynthesis; Vitamin B6 metabolism
